Hydrogen sulfide biosynthesis in Planomonospora parontospora subsp. sphaerica

Class: Sulfur metabolism. Proteins placed by automatic annotation (unreviewed entries).

Sub-pathway: sulfite from sulfate
Step 1 of 3: sulfate adenylyltransferase (EC 2.7.7.4). Genes: cysN (PS9374_05233, A0A161LL89)
  sulfate + ATP + H(+) = adenosine 5'-phosphosulfate + diphosphate [RHEA:18133]
Step 2 of 3: adenylyl-sulfate kinase (EC 2.7.1.25). Genes: cysC (PS9374_05244, A0A171DL56)
  adenosine 5'-phosphosulfate + ATP = 3'-phosphoadenylyl sulfate + ADP + H(+) [RHEA:24152]
